Organism: Staphylococcus saccharolyticus. Proteins placed by automatic annotation (unreviewed entries).

Sub-pathway: staphyloxanthin from farnesyl diphosphate
Step 1 of 5: 4,4'-diapophytoene synthase (EC 2.5.1.96). Genes: crtM (NCTC11807_00468, A0A380GZR4)
  2 (2E,6E)-farnesyl diphosphate = 15-cis-4,4'-diapophytoene + 2 diphosphate [RHEA:31547]

Not placed at a step:
Other members. Genes: NCTC11807_00463 (A0A380H0M1)

Pathway: staphyloxanthin biosynthesis (carotenoid biosynthesis) in Staphylococcus saccharolyticus.
